Cysteine and methionine metabolism - Desulfatibacillum aliphaticivorans
KEGG pathway dal00270
Organism: Desulfatibacillum aliphaticivorans (Prokaryotes > Bacteria > Thermodesulfobacteriota > Desulfatibacillum)
Derived from the reference map by orthology, which does not show that the pathway is active here.
Class: Metabolism > Amino acid metabolism

Cysteine and methionine are sulfur-containing amino acids. Cysteine is synthesized from serine through different pathways in different organism groups. In bacteria and plants, cysteine is converted from serine (via acetylserine) by transfer of hydrogen sulfide. In animals, methionine-derived homocysteine is used as sulfur source and its condensation product with serine (cystathionine) is converted to cysteine. Cysteine is metabolized to pyruvate in multiple routes. Methionine is an essential amino acid, which animals cannot synthesize. In bacteria and plants, methionine is synthesized from aspartate. S-Adenosylmethionine (SAM), synthesized from methionine and ATP, is a methyl group donor in many important transfer reactions including DNA methylation for regulation of gene expression. SAM may also be used to regenerate methionine in the methionine salvage pathway.

Cysteine biosynthesis, serine => cysteine (module M00021, complete in this genome)
1. L-Serine <=> O-Acetyl-L-serine. L-Serine + Acetyl-CoA <=> O-Acetyl-L-serine + CoA (R00586, EC 2.3.1.30). Catalysed by serine O-acetyltransferase: Dalk_2650.
2. O-Acetyl-L-serine + Hydrogen sulfide => L-Cysteine. O-Acetyl-L-serine + Hydrogen sulfide <=> L-Cysteine + Acetate (R00897, EC 2.5.1.47). Catalysed by cysteine synthase: Dalk_2651.

Methionine biosynthesis, aspartate => homoserine => methionine (module M00017, partly present)
1. L-Aspartate => 4-Phospho-L-aspartate. ATP + L-Aspartate <=> ADP + 4-Phospho-L-aspartate (R00480, EC 2.7.2.4). Catalysed by aspartate kinase: Dalk_1171, Dalk_3330.
2. 4-Phospho-L-aspartate => L-Aspartate 4-semialdehyde. L-Aspartate 4-semialdehyde + Orthophosphate + NADP+ <=> 4-Phospho-L-aspartate + NADPH + H+ (R02291, EC 1.2.1.11). Catalysed by aspartate-semialdehyde dehydrogenase: Dalk_2571.
3. L-Aspartate 4-semialdehyde <=> L-Homoserine. L-Homoserine + NAD+ <=> L-Aspartate 4-semialdehyde + NADH + H+ (R01773, EC 1.1.1.3). Catalysed by homoserine dehydrogenase: Dalk_0711. Alternatively: L-Homoserine + NADP+ <=> L-Aspartate 4-semialdehyde + NADPH + H+ (R01775, EC 1.1.1.3). Catalysed by homoserine dehydrogenase: Dalk_0711.
4. L-Homoserine <=> O-Succinyl-L-homoserine. Reaction R01777. No gene is listed for this step.
5. O-Succinyl-L-homoserine => L-Cystathionine. Reaction R03260. No gene is listed for this step.
6. From the product of step 3: L-Homoserine => O-Phospho-L-homoserine. Reaction R01771. No gene is listed for this step.
7. O-Phospho-L-homoserine => L-Cystathionine. Reaction R13363. No gene is listed for this step.
8. L-Cystathionine => L-Homocysteine. L-Cystathionine + H2O <=> L-Homocysteine + Ammonia + Pyruvate (R01286, EC 4.4.1.13). Catalysed by cysteine-S-conjugate beta-lyase: Dalk_4468.
9. L-Homocysteine => L-Methionine. Reaction R00946 or R04405. No gene is listed for this step.

Methionine degradation (module M00035, partly present)
1. L-Methionine => S-Adenosyl-L-methionine. Orthophosphate + Diphosphate + S-Adenosyl-L-methionine <=> ATP + L-Methionine + H2O (R00177, EC 2.5.1.6). Catalysed by S-adenosylmethionine synthetase: Dalk_2506, Dalk_3253, Dalk_4027.
2. S-Adenosyl-L-methionine => S-Adenosyl-L-homocysteine. S-Adenosyl-L-methionine + DNA cytosine <=> S-Adenosyl-L-homocysteine + 5-Methylcytosine in DNA (R04858, EC 2.1.1.37). Catalysed by DNA (cytosine-5)-methyltransferase 1: Dalk_4713.
3. S-Adenosyl-L-homocysteine => L-Homocysteine. S-Adenosyl-L-homocysteine + H2O <=> Adenosine + L-Homocysteine (R00192, EC 3.13.2.1). Catalysed by adenosylhomocysteinase: Dalk_2505.
4. L-Serine + L-Homocysteine => L-Cystathionine. Reaction R01290. No gene is listed for this step.

Further reactions
  S-Adenosylmethioninamine => 5'-Methylthioadenosine. S-Adenosylmethioninamine + Putrescine <=> 5'-Methylthioadenosine + Spermidine (R01920, EC 2.5.1.16). Catalysed by spermidine synthase: Dalk_0792.
  5'-Methylthioadenosine => S-Methyl-5-thio-D-ribose 1-phosphate. 5'-Methylthioadenosine + Orthophosphate <=> Adenine + S-Methyl-5-thio-D-ribose 1-phosphate (R01402, EC 2.4.2.28). Catalysed by purine-nucleoside/S-methyl-5'-thioadenosine phosphorylase / adenosine deaminase: Dalk_1940.
  S-Methyl-5-thio-D-ribose 1-phosphate <=> S-Methyl-5-thio-D-ribulose 1-phosphate (R04420, EC 5.3.1.23). Catalysed by methylthioribose-1-phosphate isomerase: Dalk_3757.
  2-Hydroxy-3-keto-5-methylthiopentenyl-1-phosphate => 1,2-Dihydroxy-5-(methylthio)pent-1-en-3-one. 2-Hydroxy-3-keto-5-methylthiopentenyl-1-phosphate + H2O <=> 1,2-Dihydroxy-5-(methylthio)pent-1-en-3-one + Orthophosphate (R07394, EC 3.1.3.87). Catalysed by 2-hydroxy-3-keto-5-methylthiopentenyl-1-phosphate phosphatase: Dalk_2418.
  L-Cystathionine <=> L-Cysteine. L-Cystathionine + H2O <=> L-Cysteine + Ammonia + 2-Oxobutanoate (R01001, EC 4.4.1.1). Catalysed by cystathionine gamma-lyase / homocysteine desulfhydrase: Dalk_0849.
  5'-Methylthioadenosine => 5'-S-Methyl-5'-thioinosine. 5'-Methylthioadenosine + H2O <=> 5'-S-Methyl-5'-thioinosine + Ammonia (R09660, EC 3.5.4.31). Catalysed by 5-methylthioadenosine/S-adenosylhomocysteine deaminase: Dalk_2439, Dalk_5014.
  L-Aspartate 4-semialdehyde => L-Homocysteine. Hydrogen sulfide + L-Aspartate 4-semialdehyde + 2 Reduced ferredoxin + 2 H+ <=> L-Homocysteine + H2O + 2 Oxidized ferredoxin (R12505, EC 2.8.1.16). Catalysed by L-aspartate semialdehyde sulfurtransferase: Dalk_1368; L-aspartate semialdehyde sulfurtransferase ferredoxin: Dalk_1885.
  S-Inosyl-L-homocysteine => S-Adenosyl-L-homocysteine. S-Adenosyl-L-homocysteine + H2O <=> S-Inosyl-L-homocysteine + Ammonia (R00193, EC 3.5.4.28). Catalysed by 5-methylthioadenosine/S-adenosylhomocysteine deaminase: Dalk_2439, Dalk_5014.
  2-Oxobutanoate <=> (S)-2-Aminobutanoate. (S)-2-Aminobutanoate + 2-Oxoglutarate <=> 2-Oxobutanoate + L-Glutamate (R10991, EC 2.6.1.42). Catalysed by branched-chain amino acid aminotransferase: Dalk_0389.
  L-Cysteine <=> Pyruvate. L-Cysteine + H2O <=> Hydrogen sulfide + Pyruvate + Ammonia (R00782, EC 4.4.1.1, 4.4.1.13). Catalysed by cysteine-S-conjugate beta-lyase: Dalk_4468; cystathionine gamma-lyase / homocysteine desulfhydrase: Dalk_0849.
  3-Sulfino-L-alanine => 3-Sulfinylpyruvate. 3-Sulfino-L-alanine + 2-Oxoglutarate <=> 3-Sulfinylpyruvate + L-Glutamate (R02619, EC 2.6.1.1). Catalysed by aspartate aminotransferase: Dalk_3370; aspartate aminotransferase: Dalk_0567.
  L-Cysteine <=> Mercaptopyruvate. L-Cysteine + 2-Oxoglutarate <=> Mercaptopyruvate + Glutamate (R00896, EC 2.6.1.1). Catalysed by aspartate aminotransferase: Dalk_3370; aspartate aminotransferase: Dalk_0567.
  L-Cysteate <=> 3-Sulfopyruvate. L-Cysteate + 2-Oxoglutarate <=> 3-Sulfopyruvate + L-Glutamate (R02433, EC 2.6.1.1). Catalysed by aspartate aminotransferase: Dalk_3370; aspartate aminotransferase: Dalk_0567.
  L-Cysteine <=> D-Cysteine (R00903, EC 5.1.1.10). Catalysed by amino-acid racemase: Dalk_4759.
  D-Cysteine => Pyruvate. D-Cysteine + H2O <=> Hydrogen sulfide + Ammonia + Pyruvate (R01874, EC 4.4.1.15). Catalysed by D-cysteine desulfhydrase: Dalk_2543.
  L-Cystine => Thiocysteine. L-Cystine + H2O <=> Pyruvate + Ammonia + Thiocysteine (R02408, EC 4.4.1.1, 4.4.1.13). Catalysed by cysteine-S-conjugate beta-lyase: Dalk_4468; cystathionine gamma-lyase / homocysteine desulfhydrase: Dalk_0849.
  L-Serine => Dehydroalanine. L-Serine <=> Dehydroalanine + H2O (R00590, EC 4.3.1.17). Catalysed by L-serine/L-threonine ammonia-lyase: Dalk_5210.
  O-Phospho-L-serine <=> 3-Phosphonooxypyruvate. O-Phospho-L-serine + 2-Oxoglutarate <=> 3-Phosphonooxypyruvate + L-Glutamate (R04173, EC 2.6.1.52). Catalysed by phosphoserine aminotransferase: Dalk_3380.
  3-Phosphonooxypyruvate <=> 3-Phospho-D-glycerate. 3-Phospho-D-glycerate + NAD+ <=> 3-Phosphonooxypyruvate + NADH + H+ (R01513, EC 1.1.1.95). Catalysed by D-3-phosphoglycerate dehydrogenase / 2-oxoglutarate reductase: Dalk_3379.
  O-Phospho-L-serine => L-Cysteine. O-Phospho-L-serine + Hydrogen sulfide <=> L-Cysteine + Orthophosphate (R07274, EC 2.5.1.47). Catalysed by cysteine synthase: Dalk_2651.
  (2R)-3-Sulfolactate <=> 3-Sulfopyruvate. (2R)-3-Sulfolactate + NAD+ <=> 3-Sulfopyruvate + NADH + H+ (R07136, EC 1.1.1.37). Catalysed by malate dehydrogenase: Dalk_0818.

Modules complete in this genome
  Cysteine biosynthesis, serine => cysteine (M00021)
